Organism: Thermocrinis albus DSM 14484. Proteins placed by automatic annotation (unreviewed entries).

Sub-pathway: pyridoxine 5'-phosphate from D-erythrose 4-phosphate
Step 5 of 5: pyridoxine 5'-phosphate synthase (EC 2.6.99.2). Genes: pdxJ (Thal_1117, D3SLW9)
  3-amino-2-oxopropyl phosphate + 1-deoxy-D-xylulose 5-phosphate = pyridoxine 5'-phosphate + phosphate + 2 H2O + H(+) [RHEA:15265]

Pathway: pyridoxine 5'-phosphate biosynthesis (cofactor biosynthesis) in Thermocrinis albus DSM 14484.
